Protein modification > phosphorylation > protein serine/threonine phosphatase superfamily > PPP Fe-Zn-dependent phosphatase families > PP4-class phosphatase complex
Arabidopsis thaliana, MapMan bin assignment (PLAZA 5.0)

Identifier: 18.4.25.1.3
Parent bin: Protein modification > phosphorylation > protein serine/threonine phosphatase superfamily > PPP Fe-Zn-dependent phosphatase families
Child terms with annotated genes: Protein modification > phosphorylation > protein serine/threonine phosphatase superfamily > PPP Fe-Zn-dependent phosphatase families > PP4-class phosphatase complex > catalytic component PP4c (2); Protein modification > phosphorylation > protein serine/threonine phosphatase superfamily > PPP Fe-Zn-dependent phosphatase families > PP4-class phosphatase complex > regulatory component PP4R2L (1); Protein modification > phosphorylation > protein serine/threonine phosphatase superfamily > PPP Fe-Zn-dependent phosphatase families > PP4-class phosphatase complex > regulatory component PP4R3 (2)

Protein modification > phosphorylation > protein serine/threonine phosphatase superfamily > PPP Fe-Zn-dependent phosphatase families > PP4-class phosphatase complex > catalytic component PP4c (2):
PPX1, PPX2

Protein modification > phosphorylation > protein serine/threonine phosphatase superfamily > PPP Fe-Zn-dependent phosphatase families > PP4-class phosphatase complex > regulatory component PP4R2L (1):
AT5G17070

Protein modification > phosphorylation > protein serine/threonine phosphatase superfamily > PPP Fe-Zn-dependent phosphatase families > PP4-class phosphatase complex > regulatory component PP4R3 (2):
AT5G49390, AT3G06670
